model_VN_M9_vio-fad (27410/group-assignment-2021-group_1_vibrio_natriegens_2021): Anaplerotic Reactions
Organism: Vibrio natriegens NBRC 15636 = ATCC 14048 = DSM 759
7 reactions and 12 genes.
The model file names no subsystems; reactions are grouped by the subsystem or pathway that their identifiers have in BiGG, VMH, KEGG or MetaCyc, so a group may be only a fragment of its pathway.

1. Isocitrate lyase, EC 4.1.3.1
   Isocitrate -> Glyoxylate + Succinate  (cytosol)
   Genes: WP_020333635.1

2. Malate synthase, EC 2.3.3.9
   Acetyl-CoA + Glyoxylate + H2O -> Coenzyme A + H+ + L-Malate  (cytosol)
   Genes: WP_014230918.1 or WP_014233551.1

3. Malic enzyme (NAD), EC 1.1.1.39
   L-Malate + Nicotinamide adenine dinucleotide -> CO2 + Nicotinamide adenine dinucleotide - reduced + Pyruvate  (cytosol)
   Genes: WP_014231589.1 or WP_014233167.1

4. Inorganic diphosphatase, EC 3.6.1.1
   H2O + Diphosphate -> H+ + 2 Phosphate  (cytosol)
   Genes: WP_014230697.1 or WP_014230908.1 or WP_014231511.1 or WP_024372917.1 or WP_024372975.1

5. Inorganic triphosphatase, EC 3.6.1.25
   H2O + Inorganic triphosphate -> H+ + Phosphate + Diphosphate  (cytosol)
   Genes: WP_014230908.1 or WP_024372917.1 or WP_024372975.1

6. Phosphoenolpyruvate carboxylase, EC 4.1.1.31
   CO2 + H2O + Phosphoenolpyruvate -> H+ + Oxaloacetate + Phosphate  (cytosol)
   Genes: WP_014233161.1

7. Phosphoenolpyruvate carboxykinase, EC 4.1.1.49
   ATP + Oxaloacetate -> ADP + CO2 + Phosphoenolpyruvate  (cytosol)
   Genes: WP_014230529.1

Genes: WP_020333635.1, WP_014230918.1, WP_014233551.1, WP_014231589.1, WP_014233167.1, WP_014230697.1, WP_014230908.1, WP_014231511.1, WP_024372917.1, WP_024372975.1, WP_014233161.1, WP_014230529.1